Pathway: Aminobenzoate degradation - Burkholderia plantarii ATCC 43733
KEGG pathway bpla00627
Organism: Burkholderia plantarii ATCC 43733 (Prokaryotes > Bacteria > Betaproteobacteria > Burkholderia)
Genes are placed on KEGG's reference pathway by orthology. The organism may not use every step.
Class: Metabolism > Xenobiotics biodegradation and metabolism

Reactions
  Benzoyl phosphate => Benzoate. Benzoyl phosphate + H2O <=> Benzoate + Orthophosphate (R01421, EC 3.6.1.7). Catalysed by acylphosphatase: bpln_2g28810.
  4-Hydroxy-3-methoxy-benzaldehyde => Vanillate. 4-Hydroxy-3-methoxy-benzaldehyde + NAD+ + H2O <=> Vanillate + NADH + H+ (R05699, EC 1.2.1.67). Catalysed by vanillin dehydrogenase: bpln_2g16810.
  (S)-Mandelate <=> (R)-Mandelate (R03791, EC 5.1.2.2). Catalysed by mandelate racemase: bpln_2g16540.
  (S)-4-Hydroxymandelate => 4-Hydroxyphenylglyoxylate. (S)-4-Hydroxymandelate + Acceptor <=> 4-Hydroxyphenylglyoxylate + Reduced acceptor (R04160, EC 1.1.99.31). Catalysed by (S)-mandelate dehydrogenase: bpln_1g14030.
  Links Ferulate and Feruloyl-CoA. Ferulate + CoA + ATP <=> Feruloyl-CoA + Products of ATP breakdown (R05744, EC 6.2.1.34). Catalysed by trans-feruloyl-CoA synthase: bpln_2g16820.
  (S)-Mandelate => alpha-Oxo-benzeneacetic acid. (S)-Mandelate + FMN <=> alpha-Oxo-benzeneacetic acid + Reduced FMN (R07664, EC 1.1.99.31). Catalysed by (S)-mandelate dehydrogenase: bpln_1g14030.
  Phenol => 4-Hydroxybenzoate. 4-Hydroxybenzoate <=> Phenol + CO2 (R01238, EC 4.1.1.61). Catalysed by flavin prenyltransferase: bpln_1g03760.
  Crotonoyl-CoA => (S)-3-Hydroxybutanoyl-CoA. (S)-3-Hydroxybutanoyl-CoA <=> Crotonoyl-CoA + H2O (R03026, EC 4.2.1.17). Catalysed by enoyl-CoA hydratase: bpln_1g04220.
  Thiobenzamide => Thiobenzamide S-oxide. Thiobenzamide + Oxygen + NADPH + H+ <=> Thiobenzamide S-oxide + NADP+ + H2O (R07836, EC 1.14.13.-). Catalysed by monooxygenase: bpln_2g23300.
  Thiobenzamide S-oxide => Thiobenzamide S,S-dioxide. Thiobenzamide S-oxide + NADPH + H+ + Oxygen <=> Thiobenzamide S,S-dioxide + NADP+ + H2O (R07837, EC 1.14.13.-). Catalysed by monooxygenase: bpln_2g23300.
  Benzonitrile => Benzoate. Benzonitrile + 2 H2O <=> Benzoate + Ammonia (R05591, EC 3.5.5.1). Catalysed by nitrilase: bpln_1g01340, bpln_1p0470, bpln_2g03860, bpln_2g10140, bpln_2g11540.
  Benzamide => Benzoate. Benzamide + H2O <=> Benzoate + Ammonia (R05590, EC 3.5.1.4). Catalysed by amidase: bpln_1g01790, bpln_1g25050, bpln_2g10910, bpln_2g12740, bpln_2g16370, bpln_2g18430, bpln_2g21050.
  2-Pyrone-4,6-dicarboxylate => (1E)-4-Oxobut-1-ene-1,2,4-tricarboxylate. 2-Pyrone-4,6-dicarboxylate + H2O <=> (1E)-4-Oxobut-1-ene-1,2,4-tricarboxylate (R04277, EC 3.1.1.57). Catalysed by 2-pyrone-4,6-dicarboxylate lactonase: bpln_1g24790.
  Gallate => (1E)-4-Oxobut-1-ene-1,2,4-tricarboxylate. Gallate + Oxygen <=> (1E)-4-Oxobut-1-ene-1,2,4-tricarboxylate (R09565, EC 1.13.11.57). Catalysed by gallate dioxygenase: bpln_2g21110.

Other genes on the map
  bpln_2g16800: Enoyl-CoA hydratase/isomerase [K18383; EC 4.1.2.61]
